Pathway: Teichoic acid biosynthesis - Dyadobacter fanqingshengii
KEGG pathway dfq00552
Organism: Dyadobacter fanqingshengii (Prokaryotes > Bacteria > Bacteroidota > Dyadobacter)
Derived from the reference map by orthology, which does not show that the pathway is active here.
Class: Metabolism > Glycan biosynthesis and metabolism

[Reactions]
di-trans,poly-cis-Undecaprenyl diphosphate => di-trans,poly-cis-Undecaprenyl phosphate. di-trans,poly-cis-Undecaprenyl diphosphate + H2O <=> di-trans,poly-cis-Undecaprenyl phosphate + Orthophosphate (R05627, EC 3.6.1.27). Catalysed by undecaprenyl-diphosphatase: NFI81_06205; undecaprenyl-diphosphatase: NFI81_07175.
N-Acetyl-alpha-D-glucosaminyl-diphospho-ditrans,octacis-undecaprenol + UDP-N-acetyl-D-mannosamine => N-Acetyl-beta-D-mannosaminyl-(1->4)-N-acetyl-alpha-D-glucosaminyl-diphospho-ditrans,octacis-undecaprenol. UDP-N-acetyl-D-mannosamine + N-Acetyl-alpha-D-glucosaminyl-diphospho-ditrans,octacis-undecaprenol <=> N-Acetyl-beta-D-mannosaminyl-(1->4)-N-acetyl-alpha-D-glucosaminyl-diphospho-ditrans,octacis-undecaprenol + UDP (R06129, EC 2.4.1.187). Catalysed by N-acetylglucosaminyldiphosphoundecaprenol N-acetyl-beta-D-mannosaminyltransferase: NFI81_00670, NFI81_12605.
